Lysine biosynthesis - Pseudazoarcus pumilus
KEGG pathway atw00300
Organism: Pseudazoarcus pumilus (Prokaryotes > Bacteria > Betaproteobacteria > Pseudazoarcus)
The steps and any description are KEGG's general ones. This genome's genes are matched to them by orthology.
Class: Metabolism > Amino acid metabolism

Lysine biosynthesis, succinyl-DAP pathway, aspartate => lysine (module M00016, complete in this genome)
1. L-Aspartate => 4-Phospho-L-aspartate. ATP + L-Aspartate <=> ADP + 4-Phospho-L-aspartate (R00480, EC 2.7.2.4). Catalysed by aspartate kinase: C0099_09615.
2. 4-Phospho-L-aspartate => L-Aspartate 4-semialdehyde. L-Aspartate 4-semialdehyde + Orthophosphate + NADP+ <=> 4-Phospho-L-aspartate + NADPH + H+ (R02291, EC 1.2.1.11). Catalysed by aspartate-semialdehyde dehydrogenase: asd (C0099_07175).
3. L-Aspartate 4-semialdehyde => (2S,4S)-4-Hydroxy-2,3,4,5-tetrahydrodipicolinate. L-Aspartate 4-semialdehyde + Pyruvate <=> (2S,4S)-4-Hydroxy-2,3,4,5-tetrahydrodipicolinate + H2O (R10147, EC 4.3.3.7). Catalysed by 4-hydroxy-tetrahydrodipicolinate synthase: C0099_11925.
4. (2S,4S)-4-Hydroxy-2,3,4,5-tetrahydrodipicolinate => 2,3,4,5-Tetrahydrodipicolinate. 2,3,4,5-Tetrahydrodipicolinate + NAD+ + H2O <=> (2S,4S)-4-Hydroxy-2,3,4,5-tetrahydrodipicolinate + NADH + H+ (R04198, EC 1.17.1.8). Catalysed by 4-hydroxy-tetrahydrodipicolinate reductase: C0099_07320. Alternatively: 2,3,4,5-Tetrahydrodipicolinate + NADP+ + H2O <=> (2S,4S)-4-Hydroxy-2,3,4,5-tetrahydrodipicolinate + NADPH + H+ (R04199, EC 1.17.1.8). Catalysed by 4-hydroxy-tetrahydrodipicolinate reductase: C0099_07320.
5. 2,3,4,5-Tetrahydrodipicolinate => N-Succinyl-2-L-amino-6-oxoheptanedioate. Succinyl-CoA + 2,3,4,5-Tetrahydrodipicolinate + H2O <=> CoA + N-Succinyl-2-L-amino-6-oxoheptanedioate (R04365, EC 2.3.1.117). Catalysed by 2,3,4,5-tetrahydropyridine-2,6-dicarboxylate N-succinyltransferase: dapD (C0099_07885).
6. N-Succinyl-2-L-amino-6-oxoheptanedioate <=> N-Succinyl-LL-2,6-diaminoheptanedioate. N-Succinyl-LL-2,6-diaminoheptanedioate + 2-Oxoglutarate <=> N-Succinyl-2-L-amino-6-oxoheptanedioate + L-Glutamate (R04475, EC 2.6.1.17). Catalysed by acetylornithine/N-succinyldiaminopimelate aminotransferase: C0099_11545; N-succinyldiaminopimelate aminotransferase: C0099_07890.
7. N-Succinyl-LL-2,6-diaminoheptanedioate => LL-2,6-Diaminoheptanedioate. N-Succinyl-LL-2,6-diaminoheptanedioate + H2O <=> Succinate + LL-2,6-Diaminoheptanedioate (R02734, EC 3.5.1.18). Catalysed by succinyl-diaminopimelate desuccinylase: C0099_07875.
8. LL-2,6-Diaminoheptanedioate <=> meso-2,6-Diaminoheptanedioate (R02735, EC 5.1.1.7). Catalysed by diaminopimelate epimerase: C0099_02525.
9. meso-2,6-Diaminoheptanedioate => L-Lysine. meso-2,6-Diaminoheptanedioate <=> L-Lysine + CO2 (R00451, EC 4.1.1.20). Catalysed by diaminopimelate decarboxylase: C0099_04350, lysA (C0099_00660).

Further reactions
  meso-2,6-Diaminoheptanedioate => UDP-N-acetylmuramoyl-L-alanyl-gamma-D-glutamyl-meso-2,6-diaminopimelate. ATP + UDP-N-acetylmuramoyl-L-alanyl-D-glutamate + meso-2,6-Diaminoheptanedioate <=> ADP + Orthophosphate + UDP-N-acetylmuramoyl-L-alanyl-gamma-D-glutamyl-meso-2,6-diaminopimelate (R02788, EC 6.3.2.13). Catalysed by UDP-N-acetylmuramoyl-L-alanyl-D-glutamate--2,6-diaminopimelate ligase: C0099_12295.
  UDP-N-acetylmuramoyl-L-alanyl-gamma-D-glutamyl-meso-2,6-diaminopimelate => UDP-N-acetylmuramoyl-L-alanyl-D-glutamyl-6-carboxy-L-lysyl-D-alanyl-D-alanine. ATP + UDP-N-acetylmuramoyl-L-alanyl-gamma-D-glutamyl-meso-2,6-diaminopimelate + D-Alanyl-D-alanine <=> ADP + Orthophosphate + UDP-N-acetylmuramoyl-L-alanyl-D-glutamyl-6-carboxy-L-lysyl-D-alanyl-D-alanine (R04617, EC 6.3.2.10). Catalysed by UDP-N-acetylmuramoyl-tripeptide--D-alanyl-D-alanine ligase: C0099_12290.
  L-Homoserine <=> L-Aspartate 4-semialdehyde. L-Homoserine + NAD+ <=> L-Aspartate 4-semialdehyde + NADH + H+ (R01773, EC 1.1.1.3). Catalysed by homoserine dehydrogenase: C0099_09020.
  L-Homoserine <=> L-Aspartate 4-semialdehyde. L-Homoserine + NADP+ <=> L-Aspartate 4-semialdehyde + NADPH + H+ (R01775, EC 1.1.1.3). Catalysed by homoserine dehydrogenase: C0099_09020.

Modules complete in this genome
  Lysine biosynthesis, succinyl-DAP pathway, aspartate => lysine (M00016)
